RNA processing > pre-mRNA splicing > spliceosome-associated non-snRNP factor activities > splicing factor (RS31/40/41)
Setaria italica, MapMan bin assignment (PLAZA 5.0)

Identifier: 16.2.6.3
Parent bin: RNA processing > pre-mRNA splicing > spliceosome-associated non-snRNP factor activities

Genes assigned to this bin (3):
- Seita.1G107000
- Seita.7G015000
- Seita.9G568700
